# Caprolactam degradation - Paenibacillus baekrokdamisoli
KEGG pathway pbk00930
Organism: Paenibacillus baekrokdamisoli (Prokaryotes > Bacteria > Bacilli > Paenibacillus)
The steps and any description are KEGG's general ones. This genome's genes are matched to them by orthology.
Class: Metabolism > Xenobiotics biodegradation and metabolism

Reactions:
* epsilon-Caprolactone => 6-Hydroxyhexanoic acid. epsilon-Caprolactone + H2O <=> 6-Hydroxyhexanoic acid (R03751, EC 3.1.1.17, 3.1.1.83). Catalysed by gluconolactonase: Back11_55800; epsilon-lactone hydrolase: Back11_40790.
